# A0A8I6A6Q3
Organism: Rattus norvegicus (translated from human by orthology)
Evidence: text mining, prediction, high-throughput screens or automatic expansion of pathway diagrams; not curated as such by hand
Identifier: A0A8I6A6Q3

Text-mined or predicted regulation:
Transcription factors without a cited paper, each regulates transcription of A0A8I6A6Q3: A0A8I5ZMQ8, Tfap2c [PAZAR, DoRothEA confidence D]